Lysine biosynthesis - Halopseudomonas aestusnigri
KEGG pathway haes00300
Organism: Halopseudomonas aestusnigri (Prokaryotes > Bacteria > other Gammaproteobacteria > Halopseudomonas)
The steps and any description are KEGG's general ones. This genome's genes are matched to them by orthology.
Class: Metabolism > Amino acid metabolism

Lysine biosynthesis, succinyl-DAP pathway, aspartate => lysine (module M00016, complete in this genome):
1. L-Aspartate => 4-Phospho-L-aspartate. ATP + L-Aspartate <=> ADP + 4-Phospho-L-aspartate (R00480, EC 2.7.2.4). Catalysed by aspartate kinase: LO767_04470, LO767_10765.
2. 4-Phospho-L-aspartate => L-Aspartate 4-semialdehyde. L-Aspartate 4-semialdehyde + Orthophosphate + NADP+ <=> 4-Phospho-L-aspartate + NADPH + H+ (R02291, EC 1.2.1.11). Catalysed by aspartate-semialdehyde dehydrogenase: asd (LO767_06065), LO767_06070.
3. L-Aspartate 4-semialdehyde => (2S,4S)-4-Hydroxy-2,3,4,5-tetrahydrodipicolinate. L-Aspartate 4-semialdehyde + Pyruvate <=> (2S,4S)-4-Hydroxy-2,3,4,5-tetrahydrodipicolinate + H2O (R10147, EC 4.3.3.7). Catalysed by 4-hydroxy-tetrahydrodipicolinate synthase: dapA (LO767_04070).
4. (2S,4S)-4-Hydroxy-2,3,4,5-tetrahydrodipicolinate => 2,3,4,5-Tetrahydrodipicolinate. 2,3,4,5-Tetrahydrodipicolinate + NAD+ + H2O <=> (2S,4S)-4-Hydroxy-2,3,4,5-tetrahydrodipicolinate + NADH + H+ (R04198, EC 1.17.1.8). Catalysed by 4-hydroxy-tetrahydrodipicolinate reductase: dapB (LO767_13590). Alternatively: 2,3,4,5-Tetrahydrodipicolinate + NADP+ + H2O <=> (2S,4S)-4-Hydroxy-2,3,4,5-tetrahydrodipicolinate + NADPH + H+ (R04199, EC 1.17.1.8). Catalysed by 4-hydroxy-tetrahydrodipicolinate reductase: dapB.
5. 2,3,4,5-Tetrahydrodipicolinate => N-Succinyl-2-L-amino-6-oxoheptanedioate. Succinyl-CoA + 2,3,4,5-Tetrahydrodipicolinate + H2O <=> CoA + N-Succinyl-2-L-amino-6-oxoheptanedioate (R04365, EC 2.3.1.117). Catalysed by 2,3,4,5-tetrahydropyridine-2,6-dicarboxylate N-succinyltransferase: dapD (LO767_11895).
6. N-Succinyl-2-L-amino-6-oxoheptanedioate <=> N-Succinyl-LL-2,6-diaminoheptanedioate. N-Succinyl-LL-2,6-diaminoheptanedioate + 2-Oxoglutarate <=> N-Succinyl-2-L-amino-6-oxoheptanedioate + L-Glutamate (R04475, EC 2.6.1.17). Catalysed by N-succinyldiaminopimelate aminotransferase: dapC (LO767_11885).
7. N-Succinyl-LL-2,6-diaminoheptanedioate => LL-2,6-Diaminoheptanedioate. N-Succinyl-LL-2,6-diaminoheptanedioate + H2O <=> Succinate + LL-2,6-Diaminoheptanedioate (R02734, EC 3.5.1.18). Catalysed by succinyl-diaminopimelate desuccinylase: dapE (LO767_11930).
8. LL-2,6-Diaminoheptanedioate <=> meso-2,6-Diaminoheptanedioate (R02735, EC 5.1.1.7). Catalysed by diaminopimelate epimerase: dapF (LO767_18055).
9. meso-2,6-Diaminoheptanedioate => L-Lysine. meso-2,6-Diaminoheptanedioate <=> L-Lysine + CO2 (R00451, EC 4.1.1.20). Catalysed by diaminopimelate decarboxylase: lysA (LO767_18060).

Further reactions:
  Homoisocitrate <=> 2-Oxoadipate. Homoisocitrate + NAD+ <=> 2-Oxoadipate + CO2 + NADH + H+ (R01934, EC 1.1.1.87). Catalysed by homoisocitrate dehydrogenase: LO767_13135.
  meso-2,6-Diaminoheptanedioate => UDP-N-acetylmuramoyl-L-alanyl-gamma-D-glutamyl-meso-2,6-diaminopimelate. ATP + UDP-N-acetylmuramoyl-L-alanyl-D-glutamate + meso-2,6-Diaminoheptanedioate <=> ADP + Orthophosphate + UDP-N-acetylmuramoyl-L-alanyl-gamma-D-glutamyl-meso-2,6-diaminopimelate (R02788, EC 6.3.2.13). Catalysed by UDP-N-acetylmuramoyl-L-alanyl-D-glutamate--2,6-diaminopimelate ligase: LO767_02495.
  UDP-N-acetylmuramoyl-L-alanyl-gamma-D-glutamyl-meso-2,6-diaminopimelate => UDP-N-acetylmuramoyl-L-alanyl-D-glutamyl-6-carboxy-L-lysyl-D-alanyl-D-alanine. ATP + UDP-N-acetylmuramoyl-L-alanyl-gamma-D-glutamyl-meso-2,6-diaminopimelate + D-Alanyl-D-alanine <=> ADP + Orthophosphate + UDP-N-acetylmuramoyl-L-alanyl-D-glutamyl-6-carboxy-L-lysyl-D-alanyl-D-alanine (R04617, EC 6.3.2.10). Catalysed by UDP-N-acetylmuramoyl-tripeptide--D-alanyl-D-alanine ligase: LO767_02500.
  L-Homoserine <=> L-Aspartate 4-semialdehyde. L-Homoserine + NAD+ <=> L-Aspartate 4-semialdehyde + NADH + H+ (R01773, EC 1.1.1.3). Catalysed by homoserine dehydrogenase: LO767_12340.
  L-Homoserine <=> L-Aspartate 4-semialdehyde. L-Homoserine + NADP+ <=> L-Aspartate 4-semialdehyde + NADPH + H+ (R01775, EC 1.1.1.3). Catalysed by homoserine dehydrogenase: LO767_12340.

Modules complete in this genome:
  Lysine biosynthesis, succinyl-DAP pathway, aspartate => lysine (M00016)
